Phospholipid biosynthesis I

Organism: Oryza glumaepatula
Source: Plant Reactome R-OGU-1119402; GO: phospholipid biosynthetic process (GO:0008654)

Inferred computationally, by protein orthology, from the curated rice pathway; names of forms and residue numbers follow that pathway's proteins.

Parent pathway: Fatty acid and lipid metabolism

Steps, following the curated links (steps without a link are placed after those that make their inputs):

Reaction 1: G3P from DHAP
DHAP + H+ + NAD(P)H → G3P + NAD(P)+
Takes place in: cytosol
Where:
  DHAP = glycerone phosphate(2-)
  G3P = sn-glycerol 3-phosphate(2-)

Reaction 2: DHAP from G3P
G3P [chloroplast stroma] + NAD+ [chloroplast] → DHAP [chloroplast] + NADH [chloroplast] + H+ [chloroplast]

Reaction 3: G3P from DHAP
H+ [chloroplast] + NADH [chloroplast] + DHAP [chloroplast] → G3P [chloroplast stroma] + NAD+ [chloroplast]
Enzyme or catalyst: OGLUM05G06030 [chloroplast stroma], glycerol-3-phosphate dehydrogenase [NAD(P)+] activity (EC 1.1.1.94)

Reaction 4: Synthesis of 1-acyl-sn-glycerol-3-phosphate
G3P + acyl-CoA → 1-acyl LPA + CoA-SH
Takes place in: cytosol
Enzyme or catalyst: OGLUM07G16720 [endoplasmic reticulum membrane], glycerol-3-phosphate O-acyltransferase activity (EC 2.3.1.15)
Where:
  1-acyl LPA = 1-acyl-sn-glycerol 3-phosphate
  CoA-SH = coenzyme A(4-)

Reaction 5: Synthesis of phosphatidic acid
1-acyl LPA + acyl-CoA → PA + CoA-SH
Takes place in: cytosol
Enzyme or catalyst: OGLUM11G20130 [endoplasmic reticulum membrane], 1-acylglycerol-3-phosphate O-acyltransferase activity (EC 2.3.1.51)
Where:
  PA = phosphatidate(2-)
Next: step 6

Reaction 6: CDP-DAG synthesis
CTP [cytosol] + PA [cytosol] → CDP-DAG [endoplasmic reticulum membrane] + PPi [cytosol]
Enzyme or catalyst: Phosphatidate cytidylyltransferase [endoplasmic reticulum membrane], phosphatidate cytidylyltransferase activity (EC 2.7.7.41)
Where:
  CDP-DAG = CDP-diacylglycerol(2-)
  Phosphatidate cytidylyltransferase = any of OGLUM01G35690, OGLUM10G05770, OGLUM11G00310
Next: step 7
Leads on, in another pathway, to: CDP-diacylglycerol+glycerol-3-phosphate-->phosphatidylglycerol phosphate+CMP (in Cardiolipin biosynthesis)

Reaction 7: Synthesis of phosphatidylserine
L-Ser [cytosol] + CDP-DAG [endoplasmic reticulum membrane] → CMP [cytosol] + PS [endoplasmic reticulum membrane]
Enzyme or catalyst: CDP-DAG-serine O-phosphatidyltransferase [endoplasmic reticulum membrane], CDP-diacylglycerol-serine O-phosphatidyltransferase activity (EC 2.7.8.8)
Where:
  L-Ser = L-serine zwitterion
  CMP = cytidine 5'-monophosphate(2-)
  PS = 3-sn-phosphatidyl-L-serine
  CDP-DAG-serine O-phosphatidyltransferase = any of OGLUM05G26730, OGLUM01G01330, OGLUM01G30660

Reaction 8: Decarboxylation of phosphatidylserine
PS [mitochondrial inner membrane] → PE [mitochondrial inner membrane] + CO2 [mitochondrial matrix]
Enzyme or catalyst: Phosphatidylserine decarboxylase [mitochondrial inner membrane], phosphatidylserine decarboxylase activity (EC 4.1.1.65)
Where:
  PE = phosphatidylethanolamine zwitterion
  Phosphatidylserine decarboxylase = any of OGLUM03G00190, PSD2

Reaction 9: Synthesis of 1-acyl-sn-glycerol-3-phosphate
acyl-CoA [chloroplast stroma] + G3P [chloroplast stroma] → 1-acyl-sn-glycerol-3-phosphate [chloroplast envelope] + CoA-SH [chloroplast stroma]
Enzyme or catalyst: OGLUM10G19740 [chloroplast stroma], glycerol-3-phosphate O-acyltransferase activity (EC 2.3.1.15)

Reaction 10: Synthesis of phosphatidic acid
1-acyl-sn-glycerol-3-phosphate [chloroplast envelope] + acyl-CoA [chloroplast stroma] → PA [chloroplast envelope] + CoA-SH [chloroplast stroma]
Enzyme or catalyst: 1-acylglycerol-3-phosphate O-acyltransferase [chloroplast envelope], 1-acylglycerol-3-phosphate O-acyltransferase activity (EC 2.3.1.51)
Where:
  1-acylglycerol-3-phosphate O-acyltransferase = any of OGLUM10G14420, OGLUM05G23130, OGLUM01G37380

Reaction 11: DHAP from G3P
G3P + NAD(P)+ → DHAP + H+ + NAD(P)H
Takes place in: cytosol
Enzyme or catalyst: Glycerol-3-phosphate dehydrogenase, glycerol-3-phosphate dehydrogenase [NAD(P)+] activity (EC 1.1.1.94)
Where:
  Glycerol-3-phosphate dehydrogenase = any of OGLUM01G49810, OGLUM01G38400, OGLUM05G22680, OGLUM01G47780

Members (19): OGLUM01G01330, OGLUM01G30660, OGLUM01G35690, OGLUM01G37380, OGLUM01G38400, OGLUM01G47780, OGLUM01G49810, OGLUM03G00190, OGLUM05G06030, OGLUM05G22680, OGLUM05G23130, OGLUM05G26730, OGLUM07G16720, OGLUM10G05770, OGLUM10G14420, OGLUM10G19740, OGLUM11G00310, OGLUM11G20130, PSD2